Organism: Hordeum vulgare
Source: MapMan bin assignment (PLAZA 5.0)

Preprophase microtubule organization (19):
Horvu_MOREX_6H01G256200, Horvu_MOREX_3H01G488700, Horvu_MOREX_2H01G529800, Horvu_MOREX_6H01G339300, Horvu_MOREX_2H01G667000, Horvu_MOREX_5H01G268600, Horvu_MOREX_4H01G024500, Horvu_MOREX_4H01G214100, Horvu_MOREX_2H01G219500, Horvu_MOREX_2H01G382900, Horvu_MOREX_5H01G644800, Horvu_MOREX_1H01G138100, Horvu_MOREX_5H01G431600, Horvu_MOREX_7H01G502300, Horvu_MOREX_5H01G286900, Horvu_MOREX_2H01G480000, Horvu_MOREX_4H01G431100, Horvu_MOREX_6H01G574100, Horvu_MOREX_1H01G466800

Formation (17):
Horvu_MOREX_1H01G347600, Horvu_MOREX_1H01G544700, Horvu_MOREX_1H01G549900, Horvu_MOREX_2H01G070800, Horvu_MOREX_2H01G363500, Horvu_MOREX_3H01G123900, Horvu_MOREX_3H01G720500, Horvu_MOREX_4H01G048200, Horvu_MOREX_4H01G070100, Horvu_MOREX_4H01G429300, Horvu_MOREX_4H01G504100, Horvu_MOREX_5H01G004600, Horvu_MOREX_5H01G320400, Horvu_MOREX_5H01G637400, Horvu_MOREX_6H01G276300, Horvu_MOREX_7H01G067900, Horvu_MOREX_7H01G539400

Phragmoplast microtubule organization (15):
Horvu_MOREX_7H01G270600, Horvu_MOREX_7H01G563000, Horvu_MOREX_1H01G282300, Horvu_MOREX_2H01G716500, Horvu_MOREX_5H01G105200, Horvu_MOREX_5H01G566300, Horvu_MOREX_6H01G434800, Horvu_MOREX_3H01G375500, Horvu_MOREX_2H01G621800, Horvu_MOREX_5H01G111000, Horvu_MOREX_2H01G100300, Horvu_MOREX_3H01G235300, Horvu_MOREX_2H01G178900, Horvu_MOREX_1H01G542600, Horvu_MOREX_6H01G564900

Phragmoplast disassembly (13):
Horvu_MOREX_1H01G312400, Horvu_MOREX_5H01G341500, Horvu_MOREX_6H01G121200, Horvu_MOREX_7H01G400300, Horvu_MOREX_7H01G119500, Horvu_MOREX_3H01G374100, Horvu_MOREX_3H01G463900, Horvu_MOREX_4H01G314400, Horvu_MOREX_4H01G469500, Horvu_MOREX_5H01G574700, Horvu_MOREX_7H01G100600, Horvu_MOREX_2H01G743100, Horvu_MOREX_1H01G274200

Endoplasmic reticulum (ER) reorganisation (28):
Horvu_MOREX_6H01G605800, Horvu_MOREX_3H01G298100, Horvu_MOREX_6H01G349400, Horvu_MOREX_3H01G450000, Horvu_MOREX_1H01G114600, Horvu_MOREX_1H01G386800, Horvu_MOREX_1H01G537200, Horvu_MOREX_6H01G153000, Horvu_MOREX_1H01G531200, Horvu_MOREX_3H01G197200, Horvu_MOREX_3H01G419500, Horvu_MOREX_4H01G015700, Horvu_MOREX_5H01G086700, Horvu_MOREX_5H01G052600, Horvu_MOREX_6H01G341100, Horvu_MOREX_1H01G383800, Horvu_MOREX_6H01G086800, Horvu_MOREX_2H01G365900, Horvu_MOREX_3H01G054700, Horvu_MOREX_7H01G470600, Horvu_MOREX_5H01G076100, Horvu_MOREX_2H01G603500, Horvu_MOREX_6H01G605300, Horvu_MOREX_2H01G752700, Horvu_MOREX_2H01G764900,
Horvu_MOREX_3H01G379300, Horvu_MOREX_5H01G598200, Horvu_MOREX_4H01G268200

MapMan bin: Cell cycle organisation > cytokinesis
Identifier: 13.4
Parent bin: Cell cycle organisation
Child terms with annotated genes: Cell cycle organisation > cytokinesis > preprophase microtubule organization (19); Cell cycle organisation > cytokinesis > cell-plate formation (17); Cell cycle organisation > cytokinesis > phragmoplast microtubule organization (15); Cell cycle organisation > cytokinesis > phragmoplast disassembly (13); Cell cycle organisation > cytokinesis > endoplasmic reticulum (ER) reorganisation (28)
